One subsystem of Roseitalea-porphyridii (paromita98/RECONSTRUCTION-OF-GENOME-SCALE-METABOLIC-MODEL), a genome-scale metabolic model of Roseitalea porphyridii: 3 reactions and 1 gene.

1. D-arabinose-5-phosphate aldose-ketose-isomerase, EC 5.3.1.13
   D-Arabinose5-phosphate ⇌ D-Ribulose5-phosphate  (cytosol)

2. phosphoenolpyruvate:D-arabinose-5-phosphate C-(1-carboxyvinyl)transferase (phosphate-hydrolysing, 2-carboxy-2-oxoethyl-forming), EC 2.5.1.55, 4.1.2.16
   H2O + Phosphoenolpyruvate + D-Arabinose5-phosphate → Phosphate + 3-Deoxy-D-manno-octulosonate8-phosphate  (cytosol)
   Genes: NZ_CP036532_1_1804923_1805729

3. 3-Deoxy-D-manno-octulosonate-8-phosphate 8-phosphohydrolase, EC 3.1.3.45
   H2O + 3-Deoxy-D-manno-octulosonate8-phosphate → Phosphate + KDO  (cytosol)

Subsystem: CMP-8-amino-3,8-dideoxy-D-manno-octulosonate biosynthesis